Pathway: ABC transporters - Temnothorax americanus
KEGG pathway tame02010
Organism: Temnothorax americanus (Eukaryotes > Animals > Insects > Hymenoptera)
Projected from a reference pathway through KEGG orthologs, so not all of it need apply to this organism.
Only part of this genome's gene assignments is listed here.
Class: Environmental Information Processing > Membrane transport

Genes
Sur (143908181): ATP-binding cassette subfamily C (CFTR/MRP) member 9 [K05033]
Ldd (143898947): ATP-binding cassette, subfamily A (ABC1), member 1 [K05641]
143900218: cholesterol transporter ABCA5 [K05648]
143907839: ATP-binding cassette, subfamily B (MDR/TAP), member 8 [K05655]
Mdr49 (143898948): ATP-binding cassette, subfamily B (MDR/TAP), member 1 [K05658; EC 7.6.2.2]
Hmt-1 (143895758): ATP-binding cassette, subfamily B (MDR/TAP), member 6 [K05661]
Abcb7 (143902983): ATP-binding cassette, subfamily B (MDR/TAP), member 7 [K05662]
Mrp (143895295): ATP-binding cassette, subfamily C (CFTR/MRP), member 1 [K05665; EC 7.6.2.3]
143899161: ATP-binding cassette, subfamily C (CFTR/MRP), member 5 [K05668]
143897870: ATP-binding cassette subfamily C member 4 [K05673]
143897871: LOW QUALITY PROTEIN: ATP-binding cassette subfamily C member 4-like [K05673]
143897926: putative multidrug resistance-associated protein lethal(2)03659 isoform X1 [K05673]
143904054: ATP-binding cassette, subfamily C (CFTR/MRP), member 10 [K05674]
Abcd (143905456): ATP-binding cassette, subfamily D (ALD), member 2 [K05676; EC 7.6.2.4]
Pmp70 (143908591): ATP-binding cassette, subfamily D (ALD), member 3 [K05677; EC 7.6.2.4]
E23 (143900582): ATP-binding cassette, subfamily G (WHITE), member 2 [K05681]
143897528: ATP-binding cassette, subfamily G (WHITE), member 5 (sterolin 1) [K05683]
143897526: ATP-binding cassette, subfamily G (WHITE), member 8 (sterolin 2) [K05684]
